Vesicle trafficking > post-Golgi trafficking > target membrane fusion > regulation > tethering factor (TNO1)
Triticum aestivum, MapMan bin assignment (PLAZA 5.0)

Identifier: 22.3.5.2.2
Parent bin: Vesicle trafficking > post-Golgi trafficking > target membrane fusion > regulation

Genes assigned to this bin (3):
- LOC123127615 (chromosome partition protein Smc)
- LOC123137359 (golgin subfamily B member 1)
- LOC123144711 (WEB family protein At4g27595, chloroplastic)
